Glycolate biosynthesis in Halomonas elongata DSM 2581

Class: Organic acid metabolism. Proteins placed by automatic annotation (unreviewed entries).

Sub-pathway: glycolate from 2-phosphoglycolate
Step 1 of 1: phosphoglycolate phosphatase (EC 3.1.3.18). Genes: gph (HELO_3376, E1V690)
  2-phosphoglycolate + H2O = glycolate + phosphate [RHEA:14369]
